Organism: Streptomyces diastatochromogenes. Proteins placed by automatic annotation (unreviewed entries).

Sub-pathway: L-ectoine from L-aspartate 4-semialdehyde
Step 1 of 3: diaminobutyrate--2-oxoglutarate transaminase (EC 2.6.1.76). Genes: BEK98_02585 (A0A233SVB2)
  L-2,4-diaminobutanoate + 2-oxoglutarate = L-aspartate 4-semialdehyde + L-glutamate [RHEA:11160]
Step 2 of 3: diaminobutyrate acetyltransferase (EC 2.3.1.178). Genes: ectA (BEK98_02580, A0A233SV77)
  L-2,4-diaminobutanoate + acetyl-CoA = (2S)-4-acetamido-2-aminobutanoate + CoA + H(+) [RHEA:16901]
Step 3 of 3: ectoine synthase (EC 4.2.1.108). Genes: ectC (BEK98_02590, A0A233SVC0)
  (2S)-4-acetamido-2-aminobutanoate = L-ectoine + H2O [RHEA:17281]

Pathway: ectoine biosynthesis (amine and polyamine biosynthesis) in Streptomyces diastatochromogenes.
